Pyrimidine catabolism in Elstera litoralis Dia 1
Subsystem of EMBL GEMs Elstera litoralis Dia 1, a genome-scale metabolic model of Elstera litoralis Dia 1. It holds 3 reactions and 1 gene.
The model file names no subsystems; reactions are grouped by the subsystem or pathway that their identifiers have in BiGG, VMH, KEGG or MetaCyc, so a group may be only a fragment of its pathway.

1. Dihydropyrimidinase (5,6-dihydrouracil), EC 3.5.2.2
   5,6-dihydrouracil + H2O => H+ + N-Carbamoyl-beta-alanine  (cytosol)

2. B-ureidopropionase, EC 3.5.1.6
   2 H+ + H2O + N-Carbamoyl-beta-alanine => Beta-Alanine + CO2 + Ammonium  (cytosol)
   Genes: WP_045775349.1

3. Dihydrouracil dehydrogenase (NADP), EC 1.3.1.2
   5,6-dihydrouracil + NADP+ <=> H+ + NADPH + Uracil  (cytosol)